Organism: Gluconobacter roseus NBRC 3990. Proteins placed by automatic annotation (unreviewed entries).

Other members. Genes: opgG (GRO01_19460, A0A4Y3M551)

Pathway: osmoregulated periplasmic glucan (OPG) biosynthesis (glycan metabolism) in Gluconobacter roseus NBRC 3990.
